A KEGG organism pathway
Organism: Pestalotiopsis fici (Eukaryotes > Fungi > Ascomycetes > Sordariomycetes)
Projected from a reference pathway through KEGG orthologs, so not all of it need apply to this organism.

Reactions
2-Oxo-3-hydroxy-4-phosphobutanoate <=> O-Phospho-4-hydroxy-L-threonine. O-Phospho-4-hydroxy-L-threonine + 2-Oxoglutarate <=> 2-Oxo-3-hydroxy-4-phosphobutanoate + L-Glutamate (R05085, EC 2.6.1.52). Catalysed by phosphoserine aminotransferase: PFICI_11025.
Pyridoxine phosphate => Pyridoxal phosphate. Pyridoxine phosphate + Oxygen <=> Hydrogen peroxide + Pyridoxal phosphate (R00278, EC 1.4.3.5). Catalysed by pyridoxamine 5'-phosphate oxidase: PFICI_05143, PFICI_05149.
D-Ribose 5-phosphate + D-Glyceraldehyde 3-phosphate + L-Glutamine => Pyridoxal phosphate. D-Ribose 5-phosphate + D-Glyceraldehyde 3-phosphate + L-Glutamine <=> Pyridoxal phosphate + L-Glutamate + 3 H2O + Orthophosphate (R10089, EC 4.3.3.6). Catalysed by pyridoxal 5'-phosphate synthase pdxS subunit: PFICI_14591; pyridoxal 5'-phosphate synthase pdxT subunit: PFICI_14590.
O-Phospho-4-hydroxy-L-threonine => 4-Hydroxy-L-threonine. O-Phospho-4-hydroxy-L-threonine + H2O <=> 4-Hydroxy-L-threonine + Orthophosphate (R05086, EC 4.2.3.1). Catalysed by threonine synthase: PFICI_09091.
Pyridoxine <=> Pyridoxal. Pyridoxine + NADP+ <=> Pyridoxal + NADPH + H+ (R01708, EC 1.1.1.65). Catalysed by pyridoxine 4-dehydrogenase: PFICI_00229, PFICI_06563, PFICI_08696.
Pyridoxal => Pyridoxal phosphate. ATP + Pyridoxal <=> ADP + Pyridoxal phosphate (R00174, EC 2.7.1.35). Catalysed by pyridoxine kinase: PFICI_01767.
Pyridoxine <=> Pyridoxal. Pyridoxine + Oxygen <=> Pyridoxal + Hydrogen peroxide (R01711, EC 1.4.3.5). Catalysed by pyridoxamine 5'-phosphate oxidase: PFICI_05143, PFICI_05149.
Pyridoxine => Pyridoxine phosphate. ATP + Pyridoxine <=> ADP + Pyridoxine phosphate (R01909, EC 2.7.1.35). Catalysed by pyridoxine kinase: PFICI_01767.
Pyridoxamine phosphate => Pyridoxal phosphate. Pyridoxamine phosphate + H2O + Oxygen <=> Pyridoxal phosphate + Ammonia + Hydrogen peroxide (R00277, EC 1.4.3.5). Catalysed by pyridoxamine 5'-phosphate oxidase: PFICI_05143, PFICI_05149.
Pyridoxamine <=> Pyridoxal. Pyridoxamine + H2O + Oxygen <=> Pyridoxal + Ammonia + Hydrogen peroxide (R01710, EC 1.4.3.5). Catalysed by pyridoxamine 5'-phosphate oxidase: PFICI_05143, PFICI_05149.
Pyridoxamine => Pyridoxamine phosphate. ATP + Pyridoxamine <=> ADP + Pyridoxamine phosphate (R02493, EC 2.7.1.35). Catalysed by pyridoxine kinase: PFICI_01767.

This pathway is Vitamin B6 metabolism - Pestalotiopsis fici.
KEGG pathway pfy00750
Class: Metabolism > Metabolism of cofactors and vitamins

Modules complete in this genome
Pyridoxal phosphate biosynthesis, R5P + glyceraldehyde-3P + glutamine => pyridoxal-P (M00916)
